L-isoleucine biosynthesis in Acaryochloris marina MBIC11017

Class: Amino-acid biosynthesis. Proteins placed by automatic annotation (unreviewed entries).

Sub-pathway: 2-oxobutanoate from L-threonine
Step 1 of 1: threonine ammonia-lyase (EC 4.3.1.19). Genes: ilvA (AM1_4462, B0CFZ2)
  L-threonine = 2-oxobutanoate + NH4(+) [RHEA:22108]

Sub-pathway: 2-oxobutanoate from pyruvate
Step 1 of 3: (R)-citramalate synthase (EC 2.3.3.21). Genes: AM1_3642 (B0C3D3)
  pyruvate + acetyl-CoA + H2O = (3R)-citramalate + CoA + H(+) [RHEA:19045]

Sub-pathway: L-isoleucine from 2-oxobutanoate
Step 1 of 4: acetolactate synthase (EC 2.2.1.6). Genes: ilvN (AM1_2118, B0BYW7), ilvB (AM1_3085, B0CDL2)
  2 pyruvate + H(+) = (2S)-2-acetolactate + CO2 [RHEA:25249]
Step 4 of 4: branched-chain-amino-acid transaminase (EC 2.6.1.42). Genes: ilvE (AM1_3646, B0C3D7)
  L-leucine + 2-oxoglutarate = 4-methyl-2-oxopentanoate + L-glutamate [RHEA:18321]
  L-isoleucine + 2-oxoglutarate = (S)-3-methyl-2-oxopentanoate + L-glutamate [RHEA:24801]
  L-valine + 2-oxoglutarate = 3-methyl-2-oxobutanoate + L-glutamate [RHEA:24813]
Step 4 of 4: branched-chain-amino-acid transaminase (EC 2.6.1.42). Genes: ilvE (AM1_5330, B0CAT7)
  L-isoleucine + 2-oxoglutarate = (S)-3-methyl-2-oxopentanoate + L-glutamate [RHEA:24801]
  L-valine + 2-oxoglutarate = 3-methyl-2-oxobutanoate + L-glutamate [RHEA:24813]
  L-leucine + 2-oxoglutarate = 4-methyl-2-oxopentanoate + L-glutamate [RHEA:18321]
